Amino acid metabolism > degradation > branched-chain amino acid > isoleucine > 3-hydroxypropionate dehydrogenase
Aquilegia oxysepala, MapMan bin assignment (PLAZA 5.0)

Identifier: 4.2.7.7.1
Parent bin: Amino acid metabolism > degradation > branched-chain amino acid > isoleucine

Genes assigned to this bin (1):
- Aqoxy1G01588
